Lipid metabolism > lipid degradation > glycerol metabolism > glycerol-3-phosphatase
Brachypodium distachyon, MapMan bin assignment (PLAZA 5.0)

Identifier: 5.7.4.1
Parent bin: Lipid metabolism > lipid degradation > glycerol metabolism

Genes assigned to this bin (1):
- LOC100825118 ((DL)-glycerol-3-phosphatase 2)
